Pathway: beta-Lactam resistance - Sutterella megalosphaeroides
KEGG pathway sutt01501
Organism: Sutterella megalosphaeroides (Prokaryotes > Bacteria > Betaproteobacteria > Sutterella)
Genes are placed on KEGG's reference pathway by orthology. The organism may not use every step.
Only part of this genome's gene assignments is listed here.
Class: Human Diseases > Drug resistance: antimicrobial

[Interactions and regulation (reference wiring, genes placed by orthology)]
- beta-Lactam antibiotics inhibits SUTMEG_03220 [mrcA], mrdA, ftsI and the complex of SUTMEG_02350 [acrB]/SUTMEG_20890 [acrB] + acrA/SUTMEG_20880 [acrA] + SUTMEG_17080 [tolC]/SUTMEG_02360 [oprM].
- beta-Lactam antibiotics indirectly activates SUTMEG_01740 [ampG].
- SUTMEG_01740 [ampG] indirectly activates nagZ.

[Genes]
- nagZ (SUTMEG_18830): beta-hexosaminidase [K01207; EC 3.2.1.52]
- acrA (SUTMEG_02340): MexE family multidrug efflux RND transporter periplasmic adaptor subunit [K03585]
- SUTMEG_20880: MexX family efflux pump subunit [K03585]
- ftsI (SUTMEG_03900): peptidoglycan synthetase FtsI [K03587; EC 3.4.16.4]
- SUTMEG_03220: penicillin-binding protein 1A [K05366; EC 2.4.99.28, 3.4.16.4]
- mrdA (SUTMEG_01840): penicillin-binding protein [K05515; EC 3.4.16.4]
- SUTMEG_01740: MFS transporter [K08218]
- SUTMEG_17080: transporter [K12340]
- SUTMEG_02350: multidrug efflux RND transporter permease subunit [K18138]
- SUTMEG_20890: multidrug efflux RND transporter permease subunit [K18138]
- SUTMEG_02360: adeC\/adeK\/oprM family multidrug efflux complex outer membrane factor [K18139]
